Primary bile acid biosynthesis in unclassified Clostridiales Family XIII. Incertae Sedis (metagenomic species pangenome msp_0773)
Subsystem of Gut microbiome atlas model msp_0773, a genome-scale metabolic model of unclassified Clostridiales Family XIII. Incertae Sedis (metagenomic species pangenome msp_0773). It holds 4 reactions.
The model file names no subsystems; reactions are grouped by the subsystem or pathway that their identifiers have in BiGG, VMH, KEGG or MetaCyc, so a group may be only a fragment of its pathway.

1. Taurocholate amidohydrolase (rxn02015), EC 3.5.1.24
   H2O + Taurocholate ⇌ Taurine + Cholate  (cytosol)

2. chenodeoxycholoyltaurine amidohydrolase (rxn02796), EC 3.5.1.24, 3.5.1.74
   H2O + Taurochenodeoxycholate ⇌ Taurine + Chenodiol  (cytosol)

3. Glycochenodeoxycholate amidohydrolase (rxn02795), EC 3.5.1.24
   H2O + Glycochenodeoxycholate ⇌ Glycine + Chenodiol  (cytosol)

4. Glycocholate amidohydrolase (rxn04068), EC 3.5.1.24
   H2O + Glycocholate ⇌ Glycine + Cholate  (cytosol)